Starch and sucrose metabolism - Canis lupus familiaris (dog)
KEGG pathway cfa00500
Organism: Canis lupus familiaris (dog) (Eukaryotes > Animals > Mammals > Carnivora)
Genes are placed on KEGG's reference pathway by orthology. The organism may not use every step.
Class: Metabolism > Carbohydrate metabolism

Glycogen biosynthesis, glucose-1P => glycogen/starch (module M00854, complete in this genome):
1. D-Glucose 1-phosphate => UDP-glucose. UTP + D-Glucose 1-phosphate <=> Diphosphate + UDP-glucose (R00289, EC 2.7.7.9). Catalysed by UTP--glucose-1-phosphate uridylyltransferase: UGP2 (474615).
2. UDP-glucose => Amylose. UDP-glucose + Amylose <=> UDP + Amylose (R00292, EC 2.4.1.11). Catalysed by glycogen synthase: GYS2 (403737), GYS1 (611993); glycogenin: GYG2 (491717), GYG1 (611614).
3. From the substrate of step 1: D-Glucose 1-phosphate => ADP-glucose. Reaction R00948. No gene is listed for this step.
4. ADP-glucose => Amylose. Reaction R02421. No gene is listed for this step.
5. Amylose <=> Starch (R02110, EC 2.4.1.18). Catalysed by 1,4-alpha-glucan branching enzyme: GBE1 (478380).

Glycogen degradation, glycogen => glucose-6P (module M00855, complete in this genome):
1. Starch => D-Glucose 1-phosphate. Starch + Orthophosphate <=> Amylose + D-Glucose 1-phosphate (R02111, EC 2.4.1.1). Catalysed by glycogen phosphorylase: PYGL (403738), PYGB (477003), PYGM (611078); glycogen debranching enzyme: AGL (479931).
2. D-Glucose 1-phosphate <=> D-Glucose 6-phosphate (R08639, EC 5.4.2.2). Catalysed by phosphoglucomutase: PGM1 (479545).

Further reactions:
  D-Glucose => D-Glucose 6-phosphate. ATP + D-Glucose <=> ADP + D-Glucose 6-phosphate (R00299, EC 2.7.1.1, 2.7.1.2). Catalysed by hexokinase: HK2 (100856448), HK1 (479234), HKDC1 (489019), HK3 (489096); glucokinase: GCK (606490).
  D-Glucose 6-phosphate => D-Glucose. D-Glucose 6-phosphate + H2O <=> D-Glucose + Orthophosphate (R00303, EC 3.1.3.9). Catalysed by glucose-6-phosphatase: G6PC1 (403492), G6PC2 (488389), G6PC3 (490942).
  alpha,alpha-Trehalose => D-Glucose. alpha,alpha-Trehalose + H2O <=> 2 D-Glucose (R00010, EC 3.2.1.28). Catalysed by alpha,alpha-trehalase: TREH (489380).
  D-Glucose 6-phosphate <=> D-Fructose 6-phosphate (R00771, EC 5.3.1.9). Catalysed by glucose-6-phosphate isomerase: 479379, GPI (611942).
  D-Glucose 1-phosphate => alpha-D-Glucose 1,6-bisphosphate. 3-Phospho-D-glyceroyl phosphate + D-Glucose 1-phosphate <=> 3-Phospho-D-glycerate + alpha-D-Glucose 1,6-bisphosphate (R01660, EC 2.7.1.106). Catalysed by glucose-1,6-bisphosphate synthase: PGM2L1 (485198).
  Cellobiose => D-Glucose. Cellobiose + H2O <=> 2 D-Glucose (R00306, EC 3.2.1.21). Catalysed by beta-glucosidase: GBA3 (488857).
  Cellodextrin => Cellobiose + D-Glucose. Cellodextrin + (n-2) H2O <=> (n-2) D-Glucose + Cellobiose (R02887, EC 3.2.1.21). Catalysed by beta-glucosidase: GBA3.
  Starch => D-Glucose. Starch + H2O <=> D-Glucose + Starch (R01790, EC 3.2.1.3). Catalysed by maltase-glucoamylase: MGAM (475523), MGAM2 (482756).
  Starch <=> Dextrin + Maltose (R02112, EC 3.2.1.1). Catalysed by alpha-amylase: 607460.
  Maltose => D-Glucose. Maltose + H2O <=> 2 D-Glucose (R00028, EC 3.2.1.20). Catalysed by maltase-glucoamylase: MGAM, MGAM2; lysosomal alpha-glucosidase: GAA (483352); neutral alpha-glucosidase C: GANC (487517).
  Dextrin => D-Glucose. Dextrin + H2O <=> D-Glucose + Dextrin (R01791, EC 3.2.1.10, 3.2.1.3). Catalysed by sucrase-isomaltase: SI (488141); maltase-glucoamylase: MGAM, MGAM2.
  Maltodextrin => Maltose. Maltodextrin + H2O <=> Maltose (R11262, EC 3.2.1.1). Catalysed by alpha-amylase: 607460.
  UDP-glucose => D-Glucose 1-phosphate. UDP-glucose + H2O <=> UMP + D-Glucose 1-phosphate (R00287, EC 3.6.1.9). Catalysed by ectonucleotide pyrophosphatase/phosphodiesterase family member 1/3: ENPP1 (100856150), ENPP3 (474820).
  Sucrose => D-Glucose + D-Fructose. Sucrose + H2O <=> D-Fructose + D-Glucose (R00801, EC 3.2.1.10, 3.2.1.20, 3.2.1.48). Catalysed by sucrase-isomaltase: SI; maltase-glucoamylase: MGAM, MGAM2; lysosomal alpha-glucosidase: GAA; neutral alpha-glucosidase C: GANC.
  D-Fructose => D-Fructose 6-phosphate. ATP + D-Fructose <=> ADP + D-Fructose 6-phosphate (R00760, EC 2.7.1.1). Catalysed by hexokinase: HK2, HK1, HKDC1, HK3.
  Isomaltose => D-Glucose. Isomaltose + H2O <=> alpha-D-Glucose + D-Glucose (R01718, EC 3.2.1.10). Catalysed by sucrase-isomaltase: SI.
  beta-D-Glucoside => D-Glucose. beta-D-Glucoside + H2O <=> D-Glucose + ROH (R03527, EC 3.2.1.21). Catalysed by beta-glucosidase: GBA3.

Other genes on the map:
  PGM2 (479116): phosphoglucomutase-2 [K15779; EC 5.4.2.2, 5.4.2.7]

Compounds on the reference map, across all species:
UDP-glucose; D-Glucose; D-Fructose 6-phosphate; Sucrose; D-Glucose 6-phosphate; D-Fructose; D-Glucose 1-phosphate; Cellobiose; Maltose; Isomaltose; Starch; Dextran; GDP-glucose; ADP-glucose; CDP-glucose; beta-D-Glucose 1-phosphate; alpha,alpha'-Trehalose 6-phosphate; Amylose; Dextrin; Cellulose; beta-D-Glucoside; 1,3-beta-D-Glucan; Cyclomaltodextrin; alpha,alpha-Trehalose; alpha-D-Glucose 1,6-bisphosphate; Levanbiose; Cellodextrin; Maltodextrin; Sucrose 6'-phosphate; Maltose 6'-phosphate; (2,1-beta-D-Fructosyl)n; 6-Phospho-beta-D-glucosyl-(1,4)-D-glucose; 3-Ketosucrose; Levan; 1-alpha-D-[(1->4)-alpha-D-Glucosyl](n-1)-alpha-D-glucopyranoside; Sucrose 6-phosphate; alpha-Maltose 1-phosphate

Modules complete in this genome:
  Glycogen degradation, glycogen => glucose-6P (M00855)
  Glycogen biosynthesis, glucose-1P => glycogen/starch (M00854)

Related pathways:
  Glycolysis / Gluconeogenesis; Amino sugar and nucleotide sugar metabolism
